One subsystem of EMBL GEMs Weissella halotolerans DSM 20190, a genome-scale metabolic model of Weissella halotolerans DSM 20190: 8 reactions and 3 genes.
The model file names no subsystems; reactions are grouped by the subsystem or pathway that their identifiers have in BiGG, VMH, KEGG or MetaCyc, so a group may be only a fragment of its pathway.

reaction | equation | compartment | EC | gene rule | PMID
Deoxycytidine kinase | ATP + Deoxycytidine -> ADP + DCMP + H+ | cytosol | 2.7.1.145, 2.7.1.213, 2.7.1.74 | WP_022791788.1 | -
NAD kinase  GTP | GTP + NAD+ -> GDP + H+ + NADP+ | cytosol | 2.7.1.23 | WP_022790841.1 | -
NAD kinase  dATP | DATP + NAD+ -> DADP + H+ + NADP+ | cytosol | 2.7.1.23 | WP_022790841.1 | -
NAD kinase  dGTP | DGTP + NAD+ -> DGDP + H+ + NADP+ | cytosol | 2.7.1.23 | WP_022790841.1 | -
NAD kinase  dCTP | DCTP + NAD+ -> DCDP + H+ + NADP+ | cytosol | 2.7.1.23 | WP_022790841.1 | -
NAD kinase  dTTP | DTTP + NAD+ -> DTDP + H+ + NADP+ | cytosol | 2.7.1.23 | WP_022790841.1 | -
Phosphoribosylaminoimidazole synthetase | ATP + 2-(Formamido)-N1-(5-phospho-D-ribosyl)acetamidine -> ADP + 5-amino-1-(5-phospho-D-ribosyl)imidazole + H+ + Phosphate | cytosol | 6.3.3.1 | WP_022791268.1 | -
Uricase | 2 H2O + O2 + Urate -> Allantoin + CO2 + Hydrogen peroxide | cytosol | 1.7.3.3 | - | -

Subsystem: Nucleotides and nucleic acids